Organism: Octadecabacter arcticus 238. Proteins placed by automatic annotation (unreviewed entries).

Sub-pathway: AMP from ADP
Step 1 of 1: adenylate kinase (EC 2.7.4.3). Genes: adk2 (OA238_c36710, M9RLZ6)
  AMP + ATP = 2 ADP [RHEA:12973]

Sub-pathway: AMP from adenine
Step 1 of 1: adenine phosphoribosyltransferase (EC 2.4.2.7). Genes: apt (OA238_c31460, M9RN16)
  AMP + diphosphate = 5-phospho-alpha-D-ribose 1-diphosphate + adenine [RHEA:16609]

Pathway: AMP biosynthesis via salvage pathway (purine metabolism) in Octadecabacter arcticus 238.
